RNA processing > organelle machinery > pre-mRNA splicing > mitochondrial RNA splicing > splicing factor (MTL1)
Avicennia marina, MapMan bin assignment (PLAZA 5.0)

Identifier: 16.11.4.2.5
Parent bin: RNA processing > organelle machinery > pre-mRNA splicing > mitochondrial RNA splicing

Genes assigned to this bin (1):
- MSTRG.24256
